Drug metabolism - other enzymes in unclassified Candidatus Gastranaerophilales (metagenomic species pangenome msp_0998)
Subsystem of Gut microbiome atlas model msp_0998, a genome-scale metabolic model of unclassified Candidatus Gastranaerophilales (metagenomic species pangenome msp_0998). It holds 9 reactions.
The model file names no subsystems; reactions are grouped by the subsystem or pathway that their identifiers have in BiGG, VMH, KEGG or MetaCyc, so a group may be only a fragment of its pathway.

1. 5'-deoxy-5-fluorocytidine aminohydrolase, EC 3.5.4.5
   NH3 + Doxifluridine => H2O + H+ + 5'-Deoxy-5-fluorocytidine  (cytosol)

2. 5-fluorouridine:phosphate alpha-D-ribosyltransferase, EC 2.4.2.3
   Ribose 1-phosphate + 5-FU <=> Phosphate + H+ + 5-Fluorouridine  (cytosol)

3. ATP:5-fluorouridine 5'-phosphotransferase, EC 2.7.1.48
   ATP + 5-Fluorouridine <=> ADP + 5-Fluorouridine monophosphate  (cytosol)

4. ATP:5-fluorodeoxyuridine 5'-phosphotransferase, EC 2.7.1.21
   ATP + Floxuridine => ADP + 5-Fluorodeoxyuridine monophosphate  (cytosol)

5. 6-thioinosine 5'-monophosphate:diphosphate, EC 2.4.2.8
   PRPP + Mercaptopurine <=> PPi + 6-Thioinosine 5'-monophosphate  (cytosol)

6. 6-thioinosine 5'-monophosphate:NAD+ oxidoreductase, EC 1.1.1.205
   H2O + NAD + 6-Thioinosine 5'-monophosphate <=> NADH + H+ + 6-Thioxanthine 5'-monophosphate  (cytosol)

7. 6-methylthiopurine 5'-monophosphate ribonucleotide:diphosphate, EC 2.4.2.8
   PRPP + 6-Methylmercaptopurine => PPi + 6-Methylthioinosine-5'-monophosphate  (cytosol)

8. 6-thioguanosine monophosphate:diphosphate, EC 2.4.2.8
   PRPP + Thioguanine <=> PPi + 6-Thioguanosine monophosphate  (cytosol)

9. SN38 glucuronide glucuronosohydrolase, EC 3.2.1.31
   H2O + SN-38G => Glucuronate + SN-38  (cytosol)